AMP biosynthesis via de novo pathway in Nasonia vitripennis

Class: Purine metabolism. Proteins placed by automatic annotation (unreviewed entries).

Sub-pathway: AMP from IMP
Step 1 of 2: adenylosuccinate synthase (EC 6.3.4.4). Genes: 100116750 (A0A7M7G2D9), LOC103315857 (A0A7M7HA96)
  IMP + L-aspartate + GTP = N(6)-(1,2-dicarboxyethyl)-AMP + GDP + phosphate + 2 H(+) [RHEA:15753]
Step 2 of 2: adenylosuccinate lyase (EC 4.3.2.2). Genes: 100124133 (A0A7M7LMV5)
  N(6)-(1,2-dicarboxyethyl)-AMP = fumarate + AMP [RHEA:16853]
  (2S)-2-[5-amino-1-(5-phospho-beta-D-ribosyl)imidazole-4-carboxamido]succinate = 5-amino-1-(5-phospho-beta-D-ribosyl)imidazole-4-carboxamide + fumarate [RHEA:23920]
